Pathway: Benzoate degradation - Pseudomonas viciae
KEGG pathway pvk00362
Organism: Pseudomonas viciae (Prokaryotes > Bacteria > other Gammaproteobacteria > Pseudomonas)
Genes are placed on KEGG's reference pathway by orthology. The organism may not use every step.
Class: Metabolism > Xenobiotics biodegradation and metabolism

## Reactions
- 2-Oxo-2,3-dihydrofuran-5-acetate => 3-Oxoadipate. 2-Oxo-2,3-dihydrofuran-5-acetate + H2O <=> 3-Oxoadipate (R02991, EC 3.1.1.24). Catalysed by 3-oxoadipate enol-lactonase: pcaD (EPZ47_06925), EPZ47_07625.
- Cyclohexane-1-carboxylate => trans-4-Hydroxycyclohexanecarboxylate. Cyclohexane-1-carboxylate + 2 Reduced ferredoxin + Oxygen + 2 H+ <=> trans-4-Hydroxycyclohexanecarboxylate + 2 Oxidized ferredoxin + H2O (R13327, EC 1.14.15.40). Catalysed by 3-phenylpropionate/trans-cinnamate dioxygenase ferredoxin reductase component: EPZ47_10940; ferredoxin, 2Fe-2S: fdx (EPZ47_05230).
- Catechol => 2-Hydroxymuconate semialdehyde. Catechol + Oxygen <=> 2-Hydroxymuconate semialdehyde (R00816, EC 1.13.11.2). Catalysed by catechol 2,3-dioxygenase: EPZ47_10830.
- 2-Hydroxymuconate <=> gamma-Oxalocrotonate (R03966, EC 5.3.2.6). Catalysed by 4-oxalocrotonate tautomerase: EPZ47_14050, EPZ47_17595.
- 3-Oxoadipyl-CoA => Succinyl-CoA + Acetyl-CoA. Succinyl-CoA + Acetyl-CoA <=> CoA + 3-Oxoadipyl-CoA (R00829, EC 2.3.1.16, 2.3.1.174). Catalysed by acetyl-CoA acyltransferase: EPZ47_08295, fadA (EPZ47_09485); 3-oxoadipyl-CoA thiolase: pcaF (EPZ47_06900).
- 3,4-Dihydroxybenzoate => 3-Carboxy-cis,cis-muconate. 3,4-Dihydroxybenzoate + Oxygen <=> 3-Carboxy-cis,cis-muconate (R01631, EC 1.13.11.3). Catalysed by protocatechuate 3,4-dioxygenase, alpha subunit: pcaG (EPZ47_06910), pcaG (EPZ47_27195); protocatechuate 3,4-dioxygenase, beta subunit: pcaH (EPZ47_06905), pcaH (EPZ47_27190).
- 3-Carboxy-cis,cis-muconate => 2-Carboxy-2,5-dihydro-5-oxofuran-2-acetate. 2-Carboxy-2,5-dihydro-5-oxofuran-2-acetate <=> 3-Carboxy-cis,cis-muconate (R03307, EC 5.5.1.2). Catalysed by 3-carboxy-cis,cis-muconate cycloisomerase: EPZ47_06920.
- 2-Carboxy-2,5-dihydro-5-oxofuran-2-acetate <=> 2-Oxo-2,3-dihydrofuran-5-acetate. 2-Carboxy-2,5-dihydro-5-oxofuran-2-acetate <=> 2-Oxo-2,3-dihydrofuran-5-acetate + CO2 (R03470, EC 4.1.1.44). Catalysed by 4-carboxymuconolactone decarboxylase: pcaC (EPZ47_06930), EPZ47_11335, EPZ47_16105, EPZ47_04375.
- 4-Hydroxybenzoate <=> 3,4-Dihydroxybenzoate. 4-Hydroxybenzoate + Oxygen + NADPH + H+ <=> 3,4-Dihydroxybenzoate + NADP+ + H2O (R01298, EC 1.14.13.2). Catalysed by p-hydroxybenzoate 3-monooxygenase: pobA (EPZ47_06520).
- 4-Hydroxybenzoyl-CoA => 4-Hydroxybenzoate. 4-Hydroxybenzoyl-CoA + H2O <=> 4-Hydroxybenzoate + CoA (R01301, EC 3.1.2.23). Catalysed by 4-hydroxybenzoyl-CoA thioesterase: ybgC (EPZ47_23505).
- 3-Hydroxypimeloyl-CoA => 3-Oxopimeloyl-CoA. 3-Hydroxypimeloyl-CoA + NAD+ <=> 3-Oxopimeloyl-CoA + NADH + H+ (R05305, EC 1.1.1.35). Catalysed by 3-hydroxyacyl-CoA dehydrogenase / enoyl-CoA hydratase / 3-hydroxybutyryl-CoA epimerase: EPZ47_20260; 3-hydroxyacyl-CoA dehydrogenase / enoyl-CoA hydratase / 3-hydroxybutyryl-CoA epimerase / enoyl-CoA isomerase: fadB (EPZ47_09480); 3-hydroxyacyl-CoA dehydrogenase: EPZ47_01340.
- 3-Oxopimeloyl-CoA => Glutaryl-CoA. 3-Oxopimeloyl-CoA + CoA <=> Glutaryl-CoA + Acetyl-CoA (R05586, EC 2.3.1.16). Catalysed by acetyl-CoA acyltransferase: EPZ47_08295, fadA.
- Glutaryl-CoA => Crotonoyl-CoA. Glutaryl-CoA + Electron-transferring flavoprotein <=> Crotonoyl-CoA + Reduced electron-transferring flavoprotein + CO2 (R02488, EC 1.3.8.6). Catalysed by glutaryl-CoA dehydrogenase: EPZ47_00650.
- Crotonoyl-CoA => (S)-3-Hydroxybutanoyl-CoA. (S)-3-Hydroxybutanoyl-CoA <=> Crotonoyl-CoA + H2O (R03026, EC 4.2.1.17). Catalysed by enoyl-CoA hydratase: EPZ47_14495; 3-hydroxyacyl-CoA dehydrogenase / enoyl-CoA hydratase / 3-hydroxybutyryl-CoA epimerase: EPZ47_20260; 3-hydroxyacyl-CoA dehydrogenase / enoyl-CoA hydratase / 3-hydroxybutyryl-CoA epimerase / enoyl-CoA isomerase: fadB.
- (S)-3-Hydroxybutanoyl-CoA => Acetoacetyl-CoA. (S)-3-Hydroxybutanoyl-CoA + NADP+ <=> Acetoacetyl-CoA + NADPH + H+ (R01976, EC 1.1.1.157). Catalysed by 3-hydroxybutyryl-CoA dehydrogenase: EPZ47_10805.
- Acetoacetyl-CoA => Acetyl-CoA. 2 Acetyl-CoA <=> CoA + Acetoacetyl-CoA (R00238, EC 2.3.1.16, 2.3.1.9). Catalysed by acetyl-CoA C-acetyltransferase: EPZ47_10345, EPZ47_14485, EPZ47_20265, EPZ47_03295; acetyl-CoA acyltransferase: EPZ47_08295, fadA.
- 3-Sulfocatechol => 2-Hydroxymuconate. 3-Sulfocatechol + Oxygen + H2O <=> 2-Hydroxymuconate + Sulfite (R07795, EC 1.13.11.2). Catalysed by catechol 2,3-dioxygenase: EPZ47_10830.

## Compounds on the reference map, across all species
Pyruvate; Acetyl-CoA; Oxaloacetate; Acetaldehyde; Catechol; Succinyl-CoA; Phenol; 4-Hydroxybenzoate; Benzoate; 2,3-Dihydroxybenzoate; 3,4-Dihydroxybenzoate; Acetoacetyl-CoA; Benzoyl-CoA; Glutaryl-CoA; Hydroquinone; 3-Hydroxybenzoate; 2-Hydroxy-2,4-pentadienoate; 2,5-Dihydroxybenzoate; 2-Hydroxymuconate semialdehyde; 3-Oxoadipate; Crotonoyl-CoA; Pimeloyl-CoA; (S)-3-Hydroxybutanoyl-CoA; 3-Carboxy-cis,cis-muconate; 2-Carboxy-2,5-dihydro-5-oxofuran-2-acetate; Benzene; Resorcinol; 2-Maleylacetate; 3-Oxoadipyl-CoA; Glutaconyl-1-CoA; cis,cis-Muconate; 2-Hydroxymuconate; 4-Methoxybenzoate; Benzene-1,2,4-triol; 4-Hydroxybenzoyl-CoA; gamma-Oxalocrotonate; 2-Oxo-2,3-dihydrofuran-5-acetate; 4-Hydroxy-2-oxopentanoate; 2-Pyrone-4,6-dicarboxylate; 3-Hydroxy-cis,cis-muconate; 4-Oxocyclohexanecarboxylate; cis-1,2-Dihydrobenzene-1,2-diol; 4-Carboxy-4-hydroxy-2-oxoadipate; (1E,3E)-4-Hydroxybuta-1,3-diene-1,2,4-tricarboxylate; trans-4-Hydroxycyclohexanecarboxylate; (1E)-4-Oxobut-1-ene-1,2,4-tricarboxylate; 3-Carboxy-2-hydroxymuconate semialdehyde; 4-Carboxy-2-hydroxymuconate semialdehyde; 3-Carboxy-2,5-dihydro-5-oxofuran-2-acetate; 2-Hydroxy-2-hydropyrone-4,6-dicarboxylate; Parapyruvate; 4-Methylene-2-oxoglutarate; (1R,6S)-1,6-Dihydroxycyclohexa-2,4-diene-1-carboxylate; Cyclohexa-1,5-diene-1-carbonyl-CoA; 2-Aminobenzenesulfonate; 3-Sulfocatechol; 3-Hydroxypimeloyl-CoA; 3-Oxopimeloyl-CoA; 6-Carboxyhex-2-enoyl-CoA; 6-Hydroxycyclohex-1-ene-1-carbonyl-CoA; Cyclohexa-2,5-diene-1-carbonyl-CoA; Cyclohexa-1,4-diene-1-carbonyl-CoA; Cyclohex-1-ene-1-carbonyl-CoA; 2-Hydroxycyclohexane-1-carbonyl-CoA; 2-Oxocyclohexane-1-carbonyl-CoA; 6-Oxocyclohex-1-ene-1-carbonyl-CoA; Cyclohexane-1-carboxylate; Cyclohexane-1-carbonyl-CoA; 5-Carboxy-2-pentenoyl-CoA; (S)-5-Oxo-2,5-dihydrofuran-2-acetate; 3,4-Didehydroadipyl-CoA; 3,4-Didehydroadipyl-CoA semialdehyde; 2,3-Epoxy-2,3-dihydrobenzoyl-CoA; 2,6-Dihydroxybenzoate; cis-4-Hydroxycyclohexane-1-carboxylate; 4-Oxocyclohex-2-ene-1-carboxylate; 4-Oxocyclohex-2,5-dienecarboxylate

## Related pathways
- Glycolysis / Gluconeogenesis; Citrate cycle (TCA cycle); Tyrosine metabolism; Phenylalanine metabolism; Chlorocyclohexane and chlorobenzene degradation; Aminobenzoate degradation; Folate biosynthesis
